Citric acid cycle in Paeniclostridium sordellii SSCC35109
Subsystem of AGORA2 Paeniclostridium sordellii SSCC35109, a genome-scale metabolic model of Paeniclostridium sordellii SSCC35109, version 2.01. It holds 12 reactions and 11 genes.
Reactions are grouped by the subsystem they have in other AGORA2 strains.

1. 2-oxoglutarate synthase (irreversible)
   Carbon dioxide + Reduced ferredoxin + Succinyl-CoA → 2-Oxoglutarate + Coenzyme A + Oxidized ferredoxin + proton  (cytoplasm)
   Genes: Paeniclostridium_sordellii_SSCC35109__.RAST.CDS.3223 or Paeniclostridium_sordellii_SSCC35109__.RAST.CDS.1785 or Paeniclostridium_sordellii_SSCC35109__.RAST.CDS.1783 or Paeniclostridium_sordellii_SSCC35109__.RAST.CDS.3221 or Paeniclostridium_sordellii_SSCC35109__.RAST.CDS.3222 or Paeniclostridium_sordellii_SSCC35109__.RAST.CDS.1784 or Paeniclostridium_sordellii_SSCC35109__.RAST.CDS.3224 or Paeniclostridium_sordellii_SSCC35109__.RAST.CDS.1786

2. succinate dehyrdogenase, EC 1.3.99.1
   Flavin adenine dinucleotide reduced + Ubiquinone-8 ⇌ Flavin adenine dinucleotide oxidized + Ubiquinol-8  (cytoplasm)

3. Aconitase, EC 4.2.1.3
   Citrate ⇌ Isocitrate  (cytoplasm)

4. Isocitrate Dehydrogenase (NADP), EC 1.1.1.42
   Isocitrate + Nicotinamide adenine dinucleotide phosphate → 2-Oxoglutarate + Carbon dioxide + Nicotinamide adenine dinucleotide phosphate - reduced  (cytoplasm)

5. citrate synthase, EC 2.3.3.1, 2.3.3.16, 2.3.3.3
   Acetyl-CoA + Water + Oxaloacetate → Citrate + Coenzyme A + proton  (cytoplasm)

6. fumarate reductase, EC 1.3.99.1
   2-Demethylmenaquinol 8 + Fumarate → 2-Demethylmenaquinone 8 + Succinate  (cytoplasm)

7. succinate dehydrogenase, EC 1.3.5.2
   Flavin adenine dinucleotide oxidized + Succinate ⇌ Flavin adenine dinucleotide reduced + Fumarate  (cytoplasm)

8. fumarate reductase, EC 1.3.99.1
   Fumarate + Ubiquinol-8 → Ubiquinone-8 + Succinate  (cytoplasm)

9. succinate dehydrogenase (irreversible), EC 1.3.5.2
   Ubiquinone-8 + Succinate → Fumarate + Ubiquinol-8  (cytoplasm)

10. Fumarase, EC 4.2.1.2
   Fumarate + Water ⇌ L-malate  (cytoplasm)
   Genes: Paeniclostridium_sordellii_SSCC35109__.RAST.CDS.1941 or Paeniclostridium_sordellii_SSCC35109__.RAST.CDS.1942

11. Malate Dehydrogenase, EC 1.1.1.299, 1.1.1.37
   L-malate + Nicotinamide adenine dinucleotide ⇌ proton + Nicotinamide adenine dinucleotide - reduced + Oxaloacetate  (cytoplasm)

12. phosphoenolpyruvate carboxykinase, EC 4.1.1.49
   ATP + Oxaloacetate ⇌ ADP + Carbon dioxide + Phosphoenolpyruvate  (cytoplasm)
   Genes: Paeniclostridium_sordellii_SSCC35109__.RAST.CDS.633